Purine catabolism in Eubacterium rectale ATCC 33656
Subsystem of AGORA2 Eubacterium rectale ATCC 33656, a genome-scale metabolic model of Eubacterium rectale ATCC 33656, version 2.01. It holds 10 reactions and 10 genes.

reaction | equation | compartment | EC | gene rule | PMID
5AIZCDC: 5aizc decarboxylase | 5-amino-1-(5-phospho-D-ribosyl)imidazole-4-carboxylate + H+ → 5-amino-1-(5-phospho-D-ribosyl)imidazole + CO2 | cytosol | 4.1.1.21 | 515619.16.peg.2249 | -
ADA: Adenosine Deaminase | Adenosine + H2O + H+ → Inosine + Ammonium | cytosol | 3.5.4.4 | 515619.16.peg.271 or 515619.16.peg.351 | -
PUNP5: Purine-Nucleoside Phosphorylase (Inosine) | Inosine + phosphate ⇌ Hypoxanthine + alpha-D-Ribose 1-phosphate | cytosol | 2.4.2.1, 2.4.2.15 | 515619.16.peg.273 | -
PUNP6: Purine-Nucleoside Phosphorylase (Deoxyinosine) | Deoxyinosine + phosphate ⇌ 2-Deoxy-D-ribose 1-phosphate + Hypoxanthine | cytosol | 2.4.2.1, 2.4.2.4 | 515619.16.peg.273 | -
PUNP2: Purine-Nucleoside Phosphorylase (Deoxyadenosine) | 2-deoxyadenosine + phosphate ⇌ 2-Deoxy-D-ribose 1-phosphate + Adenine | cytosol | 2.4.2.1 | 515619.16.peg.273 | -
PUNP4: Purine-Nucleoside Phosphorylase (Deoxyguanosine) | Deoxyguanosine + phosphate ⇌ 2-Deoxy-D-ribose 1-phosphate + Guanine | cytosol | 2.4.2.1, 2.4.2.4 | 515619.16.peg.273 | -
PUNP3: Purine-Nucleoside Phosphorylase (Guanosine) | Guanosine + phosphate ⇌ Guanine + alpha-D-Ribose 1-phosphate | cytosol | 2.4.2.1, 2.4.2.15 | 515619.16.peg.273 | -
XPPT: xanthine phosphoribosyltransferase | 5-Phospho-alpha-D-ribose 1-diphosphate + Xanthine → Diphosphate + Xanthosine 5-phosphate | cytosol | 2.4.2.22, 2.4.2.8 | 515619.6.1509.peg | -
XPPTr: Xanthine phosphoribosyltransferase, reversible | Diphosphate + Xanthosine 5-phosphate ⇌ 5-Phospho-alpha-D-ribose 1-diphosphate + Xanthine | cytosol | 2.4.2.22, 2.4.2.8 | 515619.16.peg.482 or 515619.16.peg.1598 | -
r0502: Xanthine:NAD+ Oxidoreductase | H2O + NAD+ + Xanthine → H+ + NADH + Urate | cytosol | 1.17.1.4 | 515619.16.peg.2876 and 515619.16.peg.2874 and 515619.16.peg.2875 | -